Organism: Cuscuta campestris. Proteins placed by automatic annotation (unreviewed entries).

Sub-pathway: CDP-diacylglycerol from sn-glycerol 3-phosphate
Step 1 of 3: glycerol-3-phosphate 1-O-acyltransferase (EC 2.3.1.15). Genes: CCAM_LOCUS39108 (A0A484N890)
  sn-glycerol 3-phosphate + an acyl-CoA = a 1-acyl-sn-glycero-3-phosphate + CoA [RHEA:15325]
Step 2 of 3: 1-acylglycerol-3-phosphate O-acyltransferase (EC 2.3.1.51). Genes: CCAM_LOCUS4155 (A0A484KH69), CCAM_LOCUS7593 (A0A484KRP3), CCAM_LOCUS13654 (A0A484L6G4), CCAM_LOCUS13962 (A0A484L788), CCAM_LOCUS16994 (A0A484LGS6), CCAM_LOCUS20108 (A0A484LPB0), CCAM_LOCUS37311 (A0A484N2L5), CCAM_LOCUS45439 (A0A484NR38)
  a 1-acyl-sn-glycero-3-phosphate + an acyl-CoA = a 1,2-diacyl-sn-glycero-3-phosphate + CoA [RHEA:19709]
Step 3 of 3: phosphatidate cytidylyltransferase (EC 2.7.7.41). Genes: CCAM_LOCUS7094 (A0A484KKE9), CCAM_LOCUS17538 (A0A484LH30), CCAM_LOCUS27155 (A0A484M9Y1), CCAM_LOCUS29646 (A0A484MGD6)
  a 1,2-diacyl-sn-glycero-3-phosphate + CTP + H(+) = a CDP-1,2-diacyl-sn-glycerol + diphosphate [RHEA:16229]

Not placed at a step:
Other members. Genes: CCAM_LOCUS10732 (A0A484L092), CCAM_LOCUS25443 (A0A484M4Z4)

Pathway: CDP-diacylglycerol biosynthesis (phospholipid metabolism) in Cuscuta campestris.
